# Arginine biosynthesis - Alistipes indistinctus
KEGG pathway ait00220
Organism: Alistipes indistinctus (Prokaryotes > Bacteria > Bacteroidota > Alistipes)
Derived from the reference map by orthology, which does not show that the pathway is active here.
Class: Metabolism > Amino acid metabolism

Arginine biosynthesis, ornithine => arginine (module M00844, complete in this genome):
Step 1: Carbamoyl phosphate + L-Ornithine => L-Citrulline. Carbamoyl phosphate + L-Ornithine <=> Orthophosphate + L-Citrulline (R01398, EC 2.1.3.3). Catalysed by ornithine carbamoyltransferase: arcB (AI2BBH_20760).
Step 2: L-Citrulline + L-Aspartate => N-(L-Arginino)succinate. ATP + L-Citrulline + L-Aspartate <=> AMP + Diphosphate + N-(L-Arginino)succinate (R01954, EC 6.3.4.5). Catalysed by argininosuccinate synthase: AI2BBH_16310.
Step 3: N-(L-Arginino)succinate => L-Arginine + Fumarate. N-(L-Arginino)succinate <=> Fumarate + L-Arginine (R01086, EC 4.3.2.1). Catalysed by argininosuccinate lyase: argH (AI2BBH_16030).

Arginine biosynthesis, glutamate => acetylcitrulline => arginine (module M00845, partly present):
Step 1: L-Glutamate => N-Acetyl-L-glutamate. Reaction R00259. No gene is listed for this step.
Step 2: N-Acetyl-L-glutamate => N-Acetyl-L-glutamate 5-phosphate. ATP + N-Acetyl-L-glutamate <=> ADP + N-Acetyl-L-glutamate 5-phosphate (R02649, EC 2.7.2.8). Catalysed by acetylglutamate kinase: argB (AI2BBH_16340).
Step 3: N-Acetyl-L-glutamate 5-phosphate => N-Acetyl-L-glutamate 5-semialdehyde. N-Acetyl-L-glutamate 5-semialdehyde + Orthophosphate + NADP+ <=> N-Acetyl-L-glutamate 5-phosphate + NADPH + H+ (R03443, EC 1.2.1.38). Catalysed by N-acetyl-gamma-glutamyl-phosphate reductase: argC (AI2BBH_16320).
Step 4: N-Acetyl-L-glutamate 5-semialdehyde => N-Acetylornithine. N-Acetylornithine + 2-Oxoglutarate <=> N-Acetyl-L-glutamate 5-semialdehyde + L-Glutamate (R02283, EC 2.6.1.11). Catalysed by acetylornithine/N-succinyldiaminopimelate aminotransferase: AI2BBH_16330.
Step 5: N-Acetylornithine + Carbamoyl phosphate => N-Acetyl-L-citrulline. Reaction R07245. No gene is listed for this step.
Step 6: N-Acetyl-L-citrulline => L-Citrulline. N-Acetyl-L-citrulline + H2O <=> Acetate + L-Citrulline (R09107, EC 3.5.1.16). Catalysed by acetylornithine deacetylase: AI2BBH_16040.
Step 7: L-Citrulline + L-Aspartate => N-(L-Arginino)succinate. Reaction R01954 (AI2BBH_16310), as in step 2 of module M00844.
Step 8: N-(L-Arginino)succinate => L-Arginine + Fumarate. Reaction R01086 (argH), as in step 3 of module M00844.

Ornithine-ammonia cycle (module M00978, partly present):
Step 1: Ammonia => L-Glutamine. ATP + L-Glutamate + Ammonia <=> ADP + Orthophosphate + L-Glutamine (R00253, EC 6.3.1.2). Catalysed by glutamine synthetase: glnA (AI2BBH_00230), AI2BBH_21030.
Step 2: L-Glutamine => Carbamoyl phosphate. 2 ATP + L-Glutamine + HCO3- + H2O <=> 2 ADP + Orthophosphate + L-Glutamate + Carbamoyl phosphate (R00575, EC 6.3.5.5). Catalysed by carbamoyl-phosphate synthase large subunit: AI2BBH_23110, AI2BBH_03420; carbamoyl-phosphate synthase small subunit: carA (AI2BBH_03410).
Step 3: Carbamoyl phosphate => L-Citrulline. Reaction R01398 (arcB), as in step 1 of module M00844.
Step 4: L-Citrulline => N-(L-Arginino)succinate. Reaction R01954 (AI2BBH_16310), as in step 2 of module M00844.
Step 5: N-(L-Arginino)succinate => L-Arginine. Reaction R01086 (argH), as in step 3 of module M00844.
Step 6: L-Arginine => CO2 + Ammonia. Reaction R13308. No gene is listed for this step.

Further reactions:
* N-Acetylornithine => L-Ornithine. N-Acetylornithine + H2O <=> Acetate + L-Ornithine (R00669, EC 3.5.1.16). Catalysed by acetylornithine deacetylase: AI2BBH_16040.
* L-Glutamate <=> Ammonia. L-Glutamate + NADP+ + H2O <=> 2-Oxoglutarate + Ammonia + NADPH + H+ (R00248, EC 1.4.1.4). Catalysed by glutamate dehydrogenase (NADP+): gdhB (AI2BBH_05560), gdhA (AI2BBH_15030).
* L-Glutamine => Ammonia. L-Glutamine + H2O <=> L-Glutamate + Ammonia (R00256, EC 3.5.1.2, 6.3.5.5). Catalysed by glutaminase: glsA (AI2BBH_23030); carbamoyl-phosphate synthase large subunit: AI2BBH_23110, AI2BBH_03420; carbamoyl-phosphate synthase small subunit: carA.
* 2-Oxoglutarate => L-Glutamate. L-Aspartate + 2-Oxoglutarate <=> Oxaloacetate + L-Glutamate (R00355, EC 2.6.1.1). Catalysed by aspartate aminotransferase: aspC2 (AI2BBH_09410).

Modules complete in this genome:
* Arginine biosynthesis, ornithine => arginine (M00844)
